A KEGG organism pathway
Organism: Varanus komodoensis (Komodo dragon) (Eukaryotes > Animals > Reptiles > Squamata)
Projected from a reference pathway through KEGG orthologs, so not all of it need apply to this organism.

[Interactions and regulation (reference wiring, genes placed by orthology)]
* SLC8A1 group (SLC8A1, SLC8A2, SLC8A3, 123032683 [SLC8A]) is linked to Sodium cation and Calcium cation (relation type not given).
* Calcium cation is linked to PLCD1/PLCD4/PLCD3 and MCU (relation type not given).
* PLCD1/PLCD4/PLCD3 is linked to ITPR1/ITPR2/ITPR3 via D-myo-Inositol 1,4,5-trisphosphate.
* PLCD1/PLCD4/PLCD3 is linked to PRKCA/PRKCB/PRKCG via Diacylglycerol.
* ITPR1/ITPR2/ITPR3 is linked to Calcium cation (relation type not given).
* PRKCA/PRKCB/PRKCG is linked to Calcium cation (relation type not given).
* CHRM3 group (CHRM3, CHRM5, ADRB1, ADRB2, ADRB3, DRD1, HRH2, HTR4, HTR5A, HTR6, HTR7, ADORA2A, ADORA2B, DRD5, 123032478 [CHRM1], 123027388 [HTR5], 123022615 [HTR7], 123026060 [ADORA2A], 123027033 [DRD5]) activates GNAS/GNAL.
* GNAS/GNAL activates ADCY1 group (ADCY1, ADCY2, ADCY4, ADCY7, ADCY8, ADCY9).
* ADCY1 group is linked to PRKACB/PRKACA via 3',5'-Cyclic AMP.
* PRKACB/PRKACA inhibits PLN by phosphorylation.
* PLN inhibits ATP2A2/ATP2A1/123023400 [ATP2A].
* ATP2A2/ATP2A1/123023400 [ATP2A] is linked to Calcium cation (relation type not given).
* ATP2B3 group (ATP2B3, ATP2B4, ATP2B2, ATP2B1, 123018388 [ATP2B]) is linked to Calcium cation (relation type not given).
* STIM1/STIM2 activates ORAI1/ORAI3/ORAI2.
* ORAI1/ORAI3/ORAI2 is linked to Calcium cation (relation type not given).
* SLN inhibits ATP2A2/ATP2A1/123023400 [ATP2A].
* The complex of VDAC1/VDAC2/VDAC3 + PPIF + SLC25A5 group (SLC25A5, SLC25A31, SLC25A6, SLC25A4) is linked to Calcium cation (relation type not given).
* TNNC1/TNNC2 is linked to Calcium cation (relation type not given).
* CACNA1C group (CACNA1C, CACNA1D, CACNA1F, CACNA1S) is linked to Calcium cation (relation type not given).
* CACNA1C group activates RYR1/RYR2/RYR3.
* RYR1/RYR2/RYR3 is linked to Calcium cation (relation type not given).
* CACNA1A/CACNA1B/CACNA1E is linked to Calcium cation (relation type not given).
* CACNA1G/CACNA1H/CACNA1I is linked to Calcium cation (relation type not given).
* CHRNA7 group (CHRNA7, GRIN1, GRIN2A, GRIN2B, GRIN2C, GRIN2D, GRIN3A, GRIN3B, P2RX1, P2RX2, P2RX3, P2RX4, P2RX5, P2RX6, P2RX7, 123030177 [CHRNA7], 123033004 [CHRNA7]) is linked to Calcium cation (relation type not given).
* HRC binds TRDN.
* HRC binds ATP2A2/ATP2A1/123023400 [ATP2A].
* PHKG2 group (PHKG2, PHKG1, PHKB, PHKA2, PHKA1) binds CALM2 group (CALM2, CALM3, CALM1, CALML4, CALML6, 123022879 [CALM], 123032544 [CALM]).
* CALM2 group activates MYLK4 group (MYLK4, MYLK3, MYLK, MYLK2), PDE1A group (PDE1A, PDE1B, PDE1C, 123030854 [PDE1]) and ADCY1/ADCY8.
* CALM2 group is linked to Calcium cation (relation type not given).
* CALM2 group binds NOS1/NOS2/NOS3.
* PPP3CA/PPP3CC/PPP3R1 binds CALM2 group.
* PPP3CA/PPP3CC/PPP3R1 activates NFATC1 group (NFATC1, NFATC2, NFATC3, NFATC4) and TFEB by dephosphorylation.
* CAMK1D group (CAMK1D, CAMK1G, CAMK1, CAMK2G, CAMK2D, CAMK2B, CAMK2A, CAMK4, 123036575 [CAMK4]) binds CALM2 group.
* EGF group (EGF, TGFA, PDGFA, PDGFB, PDGFC, PDGFD, FGF1, FGF5, FGF3, FGF4, FGF8, FGF7, FGF9, FGF18, FGF10, FGF22, FGF20, FGF19, FGF23, VEGFA, VEGFB, VEGFD, VEGFC, NGF, HGF, MST1, GDNF, 123027283 [FGF], 123032092 [FGF21], 123032192 [FGF21], 123026157 [VEGFA], 123023708 [VEGFC_D]) activates EGFR group (EGFR, ERBB2, ERBB3, ERBB4, PDGFRA, PDGFRB, FGFR1, FGFR2, FGFR3, FGFR4, FLT1, FLT4, KDR, NTRK2, NTRK3, MET, MST1R, RET, 123021962 [FLT1]).
* EGFR group activates PLCG1/PLCG2/123035300 [PLCG1].
* PLCG1/PLCG2/123035300 [PLCG1] is linked to ITPR1/ITPR2/ITPR3 via D-myo-Inositol 1,4,5-trisphosphate.
* PLCG1/PLCG2/123035300 [PLCG1] is linked to PRKCA/PRKCB/PRKCG via Diacylglycerol.
* F2R group (F2R, BDKRB2, CHRM2, CHRM3, ADRA1A, ADRA1D, HRH1, HTR2C, HTR2B, AGTR1, GRPR, CCKAR, CCKBR, CXCR4, EDNRA, EDNRB, NTSR1, TACR1, TACR2, TACR3, AVPR1A, AVPR1B, OXTR, PTGER1, PTGER3, PTGFR, TBXA2R, PTAFR, TRHR, LTB4R2, CYSLTR1, GRM1, GRM5, 123031525 [F2R], 123032478 [CHRM1], 123021485 [CHRM2], 123032042 [CHRM2], 123021917 [EDNRB], 123022388 [TRHR], 123028493 [TRHR]) activates GNA11 group (GNA11, GNA15, 123031584 [GNAQ], 123031244 [GNA14]).
* GNA11 group activates PLCB2 group (PLCB2, PLCB3, PLCB4, PLCB1).
* PLCB2 group is linked to ITPR1/ITPR2/ITPR3 via D-myo-Inositol 1,4,5-trisphosphate.
* PLCB2 group is linked to PRKCA/PRKCB/PRKCG via Diacylglycerol.
* 123020254 [TRBV] activates PLCG1/PLCG2/123035300 [PLCG1].
* PLCE1 is linked to ITPR1/ITPR2/ITPR3 via D-myo-Inositol 1,4,5-trisphosphate.
* PLCE1 is linked to PRKCA/PRKCB/PRKCG via Diacylglycerol.
* PLCE1 is linked to 3',5'-Cyclic AMP (relation type not given).
* PLCZ1/123034660 [PLCZ] is linked to ITPR1/ITPR2/ITPR3 via D-myo-Inositol 1,4,5-trisphosphate.
* PLCZ1/123034660 [PLCZ] is linked to PRKCA/PRKCB/PRKCG via Diacylglycerol.
* CASQ1/CASQ2 binds the complex of TRDN + ASPH + RYR1/RYR2/RYR3.
* PTK2B is linked to Calcium cation (relation type not given).
* CD38 is linked to RYR1/RYR2/RYR3 via Cyclic ADP-ribose.
* CD38 is linked to ATP and NADH (relation type not given).
* CD38 is linked to TPCN1/TPCN2 via Nicotinic acid adenine dinucleotide phosphate.
* TPCN1/TPCN2 is linked to Calcium cation (relation type not given).
* SPHK2/SPHK1 is linked to Sphingosine 1-phosphate (relation type not given).
* 1-Phosphatidyl-1D-myo-inositol 3,5-bisphosphate is linked to TPCN1/TPCN2 and MCOLN1/MCOLN2/MCOLN3 (relation type not given).
* MCOLN1/MCOLN2/MCOLN3 is linked to Calcium cation (relation type not given).
* ITPKB/ITPKA/123021720 [ITPK] is linked to Calcium cation (relation type not given).

[Genes]
* SLC8A1 (123023191): sodium/calcium exchanger 1 [K05849]
* SLC8A2 (123025891): sodium/calcium exchanger 2 isoform X1 [K05849]
* SLC8A3 (123026941): sodium/calcium exchanger 3 isoform X1 [K05849]
* 123032683: sodium/calcium exchanger 1-like [K05849]
* 123018388: plasma membrane calcium-transporting ATPase 1-like [K05850; EC 7.2.2.10]
* ATP2B3 (123029985): plasma membrane calcium-transporting ATPase 3 isoform X1 [K05850; EC 7.2.2.10]
* ATP2B4 (123030959): plasma membrane calcium-transporting ATPase 4 isoform X1 [K05850; EC 7.2.2.10]
* ATP2B2 (123034246): plasma membrane calcium-transporting ATPase 2 isoform X1 [K05850; EC 7.2.2.10]
* ATP2B1 (123036034): plasma membrane calcium-transporting ATPase 1 isoform X1 [K05850; EC 7.2.2.10]
* 123032478: muscarinic acetylcholine receptor M1-like [K04129]
* CHRM3 (123018022): muscarinic acetylcholine receptor M3 [K04131]
* CHRM5 (123026700): muscarinic acetylcholine receptor M5 [K04133]
* 123026060: adenosine receptor A1-like [K04266]
* ADORA2A (123030327): adenosine receptor A2a [K04266]
* ADORA2B (123023579): adenosine receptor A2b [K04267]
* ADRB1 (123027937): beta-1 adrenergic receptor isoform X1 [K04141]
* ADRB2 (123035890): beta-2 adrenergic receptor isoform X1 [K04142]
* ADRB3 (123027139): beta-3 adrenergic receptor [K04143]
* DRD1 (123035849): D(1A) dopamine receptor [K04144]
* DRD5 (123017114): D(1B) dopamine receptor [K05840]
* 123027033: D(1) dopamine receptor-like [K05840]
* HRH2 (123034030): histamine H2 receptor [K04150]
* HTR4 (123035898): 5-hydroxytryptamine receptor 4 [K04160]
* HTR5A (123020928): 5-hydroxytryptamine receptor 5A [K04161]
* 123027388: 5-hydroxytryptamine receptor 5B-like [K04161]
* HTR6 (123030938): 5-hydroxytryptamine receptor 6 [K04162]
* HTR7 (123018221): 5-hydroxytryptamine receptor 7 [K04163]
* 123022615: LOW QUALITY PROTEIN: 5-hydroxytryptamine receptor 7-like [K04163]
* GNAS (123036275): guanine nucleotide-binding protein G(s) subunit alpha isoform X1 [K04632]
* GNAL (123021582): guanine nucleotide-binding protein G(olf) subunit alpha isoform X1 [K04633]
* ADCY1 (123035478): adenylate cyclase type 1 isoform X1 [K08041; EC 4.6.1.1]
* ADCY2 (123029667): adenylate cyclase type 2 isoform X1 [K08042; EC 4.6.1.1]
* ADCY4 (123021770): adenylate cyclase type 4 isoform X1 [K08044; EC 4.6.1.1]
* ADCY7 (123022135): adenylate cyclase type 7 isoform X1 [K08047; EC 4.6.1.1]
* ADCY8 (123033688): LOW QUALITY PROTEIN: adenylate cyclase type 8 [K08048; EC 4.6.1.1]
* ADCY9 (123025128): adenylate cyclase type 9 [K08049; EC 4.6.1.1]
* PRKACB (123024633): cAMP-dependent protein kinase catalytic subunit beta isoform X1 [K04345; EC 2.7.11.11]
* PRKACA (123035427): cAMP-dependent protein kinase catalytic subunit alpha isoform X1 [K04345; EC 2.7.11.11]
* PLN (123021219): cardiac phospholamban [K05852]
* SLN (123029011): sarcolipin [K22642]
* 123023400: sarcoplasmic/endoplasmic reticulum calcium ATPase 3 isoform X1 [K05853; EC 7.2.2.10]
* ATP2A2 (123028581): sarcoplasmic/endoplasmic reticulum calcium ATPase 2 isoform X1 [K05853; EC 7.2.2.10]
* ATP2A1 (123032309): sarcoplasmic/endoplasmic reticulum calcium ATPase 1 isoform X1 [K05853; EC 7.2.2.10]
* HRC (123030580): sarcoplasmic reticulum histidine-rich calcium-binding protein [K23450]
* STIM1 (123017298): stromal interaction molecule 1 isoform X1 [K16059]
* STIM2 (123016985): stromal interaction molecule 2 [K18196]
* ORAI1 (123028689): calcium release-activated calcium channel protein 1 isoform X1 [K16056]
* ORAI3 (123019583): protein orai-3 isoform X1 [K16057]
* ORAI2 (123023596): protein orai-2 isoform X1 [K16057]
* CACNA1C (123016508): voltage-dependent L-type calcium channel subunit alpha-1C isoform X1 [K04850]
* CACNA1D (123034083): voltage-dependent L-type calcium channel subunit alpha-1D [K04851]
* CACNA1F (123029960): voltage-dependent L-type calcium channel subunit alpha-1F [K04853]
* CACNA1S (123024268): voltage-dependent L-type calcium channel subunit alpha-1S [K04857]
* CACNA1A (123035671): voltage-dependent P/Q-type calcium channel subunit alpha-1A [K04344]
* CACNA1B (123028241): voltage-dependent N-type calcium channel subunit alpha-1B [K04849]
* CACNA1E (123027874): LOW QUALITY PROTEIN: voltage-dependent R-type calcium channel subunit alpha-1E [K04852]
* CACNA1G (123018180): voltage-dependent T-type calcium channel subunit alpha-1G [K04854]
* CACNA1H (123025136): voltage-dependent T-type calcium channel subunit alpha-1H [K04855]
* CACNA1I (123036269): voltage-dependent T-type calcium channel subunit alpha-1I [K04856]
* CHRNA7 (123027727): CHRNA7-FAM7A fusion protein [K04809]
* 123030177: neuronal acetylcholine receptor subunit alpha-7-like [K04809]
* 123033004: neuronal acetylcholine receptor subunit alpha-7-like [K04809]
* GRIN1 (123028365): glutamate receptor ionotropic, NMDA 1 isoform X1 [K05208]
* GRIN2A (123025044): glutamate receptor ionotropic, NMDA 2A [K05209]
* GRIN2B (123036211): glutamate receptor ionotropic, NMDA 2B [K05210]
* GRIN2C (123035644): glutamate receptor ionotropic, NMDA 2C [K05211]
* GRIN2D (123032172): glutamate receptor ionotropic, NMDA 2D [K05212]
* GRIN3A (123034789): glutamate receptor ionotropic, NMDA 3A [K05213]
* GRIN3B (123036565): glutamate receptor ionotropic, NMDA 3B [K05214]
* P2RX1 (123023502): P2X purinoceptor 1 isoform X1 [K05215]
* P2RX2 (123030337): P2X purinoceptor 2 [K05216]
* P2RX3 (123018592): P2X purinoceptor 3 [K05217]
* P2RX4 (123028585): P2X purinoceptor 4 isoform X1 [K05218]
* P2RX5 (123023442): P2X purinoceptor 5 isoform X1 [K05219]
* P2RX6 (123030364): P2X purinoceptor 6 isoform X1 [K05221]
* P2RX7 (123028583): P2X purinoceptor 7 isoform X1 [K05220]
* RYR1 (123025844): ryanodine receptor 1 [K04961]
* RYR2 (123018034): ryanodine receptor 2 isoform X1 [K04962]
* RYR3 (123026483): ryanodine receptor 3 [K04963]
* TRDN (123021034): triadin isoform X1 [K23449]
* CASQ1 (123019605): calsequestrin-1 [K23468]
* CASQ2 (123034769): calsequestrin-2 isoform X1 [K23445]
* ASPH (123020301): aspartyl/asparaginyl beta-hydroxylase isoform X1 [K00476; EC 1.14.11.16]
* CYSLTR1 (123022093): cysteinyl leukotriene receptor 1 [K04322]
* 123021485: LOW QUALITY PROTEIN: muscarinic acetylcholine receptor M2-like [K04130]
* CHRM2 (123025382): muscarinic acetylcholine receptor M2 [K04130]
* 123032042: LOW QUALITY PROTEIN: muscarinic acetylcholine receptor M2-like [K04130]
* ADRA1A (123027183): alpha-1A adrenergic receptor [K04135]
* ADRA1D (123022992): alpha-1D adrenergic receptor [K04137]
* AGTR1 (123024734): type-1 angiotensin II receptor [K04166]
* EDNRA (123023773): endothelin-1 receptor [K04197]
* 123021917: endothelin receptor type B-like [K04198]
* EDNRB (123022968): endothelin receptor type B [K04198]
* F2R (123031228): proteinase-activated receptor 1 [K03914]
* 123031525: proteinase-activated receptor 1-like [K03914]
* GRM1 (123032748): metabotropic glutamate receptor 1 isoform X1 [K04603]
* GRM5 (123029270): metabotropic glutamate receptor 5 isoform X1 [K04604]
* GRPR (123023391): gastrin-releasing peptide receptor isoform X1 [K04169]
* HRH1 (123034189): histamine H1 receptor [K04149]
* HTR2C (123034972): 5-hydroxytryptamine receptor 2C [K04157]
* HTR2B (123036768): LOW QUALITY PROTEIN: 5-hydroxytryptamine receptor 2B [K04157]
* NTSR1 (123036480): neurotensin receptor type 1 [K04211]
* OXTR (123034574): oxytocin receptor [K04229]
* AVPR1A (123019828): vasopressin V1a receptor [K04226]
* AVPR1B (123034223): vasopressin V1b receptor [K04227]
* LTB4R2 (123021776): leukotriene B4 receptor 2 [K04297]
* PTAFR (123025860): platelet-activating factor receptor [K04279]
* PTGER1 (123035446): prostaglandin E2 receptor EP1 subtype [K04258]
* PTGER3 (123028654): prostaglandin E2 receptor EP3 subtype [K04260]
* PTGFR (123024591): prostaglandin F2-alpha receptor [K04262]
* BDKRB2 (123026342): B2 bradykinin receptor [K03916]
* TACR1 (123016772): substance-P receptor [K04222]
* TACR2 (123018211): LOW QUALITY PROTEIN: substance-K receptor [K04223]
* TACR3 (123022646): neuromedin-K receptor [K04224]
* TBXA2R (123035394): thromboxane A2 receptor [K04264]
* TRHR (123019024): thyrotropin-releasing hormone receptor [K04282]
* 123022388: thyrotropin-releasing hormone receptor-like [K04282]
* 123028493: thyrotropin-releasing hormone receptor-like [K04282]
* CCKAR (123017097): cholecystokinin receptor type A [K04194]
* CCKBR (123017315): gastrin/cholecystokinin type B receptor [K04195]
* CXCR4 (123027385): C-X-C chemokine receptor type 4 [K04189]
* 123031584: guanine nucleotide-binding protein G(q) subunit alpha [K04634]
* GNA11 (123035340): guanine nucleotide-binding protein subunit alpha-11 [K04635]
* 123031244: guanine nucleotide-binding protein subunit alpha-14-like [K04636]
* GNA15 (123035339): guanine nucleotide-binding protein subunit alpha-15 [K04637]
* EGF (123022650): pro-epidermal growth factor [K04357]
* TGFA (123016830): protransforming growth factor alpha isoform X1 [K08774]
* PDGFA (123025095): platelet-derived growth factor subunit A isoform X1 [K04359]
* PDGFB (123036177): platelet-derived growth factor subunit B isoform X1 [K17386]
* PDGFC (123023846): platelet-derived growth factor C [K05450]
* PDGFD (123029234): platelet-derived growth factor D isoform X1 [K05450]
* FGF1 (123035817): fibroblast growth factor 1 isoform X1 [K18496]
* FGF5 (123022990): fibroblast growth factor 5 [K04358]
* FGF3 (123026259): fibroblast growth factor 3 [K04358]
* FGF4 (123026852): fibroblast growth factor 4 [K04358]
* FGF8 (123026897): fibroblast growth factor 8 [K04358]
* 123027283: fibroblast growth factor 16-like [K04358]
* FGF7 (123027620): fibroblast growth factor 7 [K04358]
* FGF9 (123029399): fibroblast growth factor 9 isoform X1 [K04358]
* FGF18 (123030391): fibroblast growth factor 18 [K04358]
* FGF10 (123031411): fibroblast growth factor 10 [K04358]
* FGF22 (123035357): fibroblast growth factor 22 [K04358]
* FGF20 (123036193): fibroblast growth factor 20 [K04358]
* FGF19 (123026257): fibroblast growth factor 19 [K22603]
* 123032092: fibroblast growth factor 21-like [K22429]
* 123032192: fibroblast growth factor 21-like [K22429]
* FGF23 (123017019): fibroblast growth factor 23 [K22428]
* 123026157: snake venom vascular endothelial growth factor toxin vammin-like [K05448]
* VEGFA (123031485): vascular endothelial growth factor A isoform X1 [K05448]
* VEGFB (123032604): vascular endothelial growth factor B isoform X1 [K05448]
* VEGFD (123023457): vascular endothelial growth factor D [K05449]
* VEGFC (123023707): vascular endothelial growth factor C isoform X1 [K05449]
* 123023708: vascular endothelial growth factor C-like isoform X1 [K05449]
* NGF (123021257): beta-nerve growth factor [K02582]
* HGF (123020075): hepatocyte growth factor isoform X1 [K05460]
* MST1 (123034045): hepatocyte growth factor-like protein isoform X1 [K23441]
* GDNF (123024062): glial cell line-derived neurotrophic factor isoform X1 [K05452]
* EGFR (123023248): epidermal growth factor receptor [K04361; EC 2.7.10.1]
* ERBB2 (123031797): receptor tyrosine-protein kinase erbB-2 [K05083; EC 2.7.10.1]
* ERBB3 (123033111): receptor tyrosine-protein kinase erbB-3 [K05084; EC 2.7.10.1]
* ERBB4 (123024389): receptor tyrosine-protein kinase erbB-4 isoform X1 [K05085; EC 2.7.10.1]
* PDGFRA (123016964): platelet-derived growth factor receptor alpha isoform X1 [K04363; EC 2.7.10.1]
* PDGFRB (123035769): platelet-derived growth factor receptor beta isoform X1 [K05089; EC 2.7.10.1]
* FGFR1 (123026996): fibroblast growth factor receptor 1 isoform X1 [K04362; EC 2.7.10.1]
* FGFR2 (123028381): fibroblast growth factor receptor 2 isoform X1 [K05093; EC 2.7.10.1]
* FGFR3 (123032384): fibroblast growth factor receptor 3 [K05094; EC 2.7.10.1]
* FGFR4 (123033991): fibroblast growth factor receptor 4 isoform X1 [K05095; EC 2.7.10.1]
* 123021962: vascular endothelial growth factor receptor kdr-like [K05096; EC 2.7.10.1]
* FLT1 (123028973): vascular endothelial growth factor receptor 1 isoform X1 [K05096; EC 2.7.10.1]
* FLT4 (123035695): vascular endothelial growth factor receptor 3 isoform X1 [K05097; EC 2.7.10.1]
* KDR (123017072): vascular endothelial growth factor receptor 2 [K05098; EC 2.7.10.1]
* NTRK2 (123031550): BDNF/NT-3 growth factors receptor isoform X1 [K04360; EC 2.7.10.1]
* NTRK3 (123027746): NT-3 growth factor receptor isoform X1 [K05101; EC 2.7.10.1]
* MET (123019909): hepatocyte growth factor receptor [K05099; EC 2.7.10.1]
* MST1R (123034205): macrophage-stimulating protein receptor [K05100; EC 2.7.10.1]
* RET (123018201): proto-oncogene tyrosine-protein kinase receptor Ret [K05126; EC 2.7.10.1]
* 123020254: uncharacterized protein LOC123020254 [K10785]
* PLCD1 (123020991): 1-phosphatidylinositol 4,5-bisphosphate phosphodiesterase delta-1 [K05857; EC 3.1.4.11]
* PLCD4 (123027416): 1-phosphatidylinositol 4,5-bisphosphate phosphodiesterase delta-4 [K05857; EC 3.1.4.11]
* PLCD3 (123031750): 1-phosphatidylinositol 4,5-bisphosphate phosphodiesterase delta-3 isoform X1 [K05857; EC 3.1.4.11]
* PLCB2 (123026780): 1-phosphatidylinositol 4,5-bisphosphate phosphodiesterase beta-2 isoform X1 [K05858; EC 3.1.4.11]
* PLCB3 (123032550): 1-phosphatidylinositol 4,5-bisphosphate phosphodiesterase beta-3 [K05858; EC 3.1.4.11]
* PLCB4 (123035714): 1-phosphatidylinositol 4,5-bisphosphate phosphodiesterase beta-4 [K05858; EC 3.1.4.11]
* PLCB1 (123035715): 1-phosphatidylinositol 4,5-bisphosphate phosphodiesterase beta-1 isoform X1 [K05858; EC 3.1.4.11]
* PLCG1 (123028453): 1-phosphatidylinositol 4,5-bisphosphate phosphodiesterase gamma-1 isoform X1 [K01116; EC 3.1.4.11]
* 123035300: 1-phosphatidylinositol 4,5-bisphosphate phosphodiesterase gamma-1-like [K01116; EC 3.1.4.11]
* PLCG2 (123025316): 1-phosphatidylinositol 4,5-bisphosphate phosphodiesterase gamma-2 [K05859; EC 3.1.4.11]
* PLCE1 (123018488): 1-phosphatidylinositol 4,5-bisphosphate phosphodiesterase epsilon-1 isoform X1 [K05860; EC 3.1.4.11]
* 123034660: 1-phosphatidylinositol 4,5-bisphosphate phosphodiesterase zeta-1-like [K05861; EC 3.1.4.11]
* PLCZ1 (123034662): 1-phosphatidylinositol 4,5-bisphosphate phosphodiesterase zeta-1 [K05861; EC 3.1.4.11]
* ITPR1 (123034368): inositol 1,4,5-trisphosphate receptor type 1 [K04958]
* ITPR2 (123019935): inositol 1,4,5-trisphosphate receptor type 2 isoform X1 [K04959]
* ITPR3 (123030371): inositol 1,4,5-trisphosphate receptor type 3 [K04960]
* CD38 (123017189): ADP-ribosyl cyclase/cyclic ADP-ribose hydrolase 1 isoform X1 [K01242; EC 3.2.2.6, 2.4.99.20]
* TPCN1 (123032790): two pore calcium channel protein 1 isoform X1 [K16896]
* TPCN2 (123026690): two pore calcium channel protein 2 isoform X1 [K14077]
* MCOLN1 (123019424): mucolipin-1 isoform X1 [K04992]
* MCOLN2 (123024547): mucolipin-2 [K04993]
* MCOLN3 (123024566): mucolipin-3 [K04994]
* SPHK2 (123032209): sphingosine kinase 2 [K04718; EC 2.7.1.91]
* SPHK1 (123035526): sphingosine kinase 1 [K04718; EC 2.7.1.91]
* MCU (123018445): calcium uniporter protein, mitochondrial isoform X1 [K20858]
* VDAC1 (123035782): voltage-dependent anion-selective channel protein 1 [K05862]
* VDAC2 (123018315): voltage-dependent anion-selective channel protein 2 isoform X1 [K15040]
* VDAC3 (123027008): voltage-dependent anion-selective channel protein 3 isoform X1 [K15041]
* SLC25A5 (123021929): ADP/ATP translocase 2 [K05863]
* SLC25A31 (123023024): ADP/ATP translocase 4 [K05863]
* SLC25A6 (123024735): ADP/ATP translocase 3 [K05863]
* SLC25A4 (123036403): ADP/ATP translocase 1 [K05863]
* PPIF (123018328): peptidyl-prolyl cis-trans isomerase F, mitochondrial [K09565; EC 5.2.1.8]
* TNNC1 (123034330): troponin C, slow skeletal and cardiac muscles [K05865]
* TNNC2 (123018838): troponin C, skeletal muscle [K12042]
* CALM2 (123022686): calmodulin-2 [K02183]
* 123022879: calmodulin-A-like [K02183]
* CALM3 (123026182): calmodulin-3 [K02183]
* CALM1 (123026547): calmodulin-1 [K02183]
* CALML4 (123030709): calmodulin-like protein 4 [K02183]
* CALML6 (123030956): calmodulin-like protein 6 [K02183]
* 123032544: calmodulin-1 [K02183]
* PHKG2 (123032249): phosphorylase b kinase gamma catalytic chain, liver/testis isoform [K00871; EC 2.7.11.19]
* PHKG1 (123036661): phosphorylase b kinase gamma catalytic chain, skeletal muscle/heart isoform [K00871; EC 2.7.11.19]
* PHKB (123022185): phosphorylase b kinase regulatory subunit beta isoform X1 [K07190]
* PHKA2 (123028986): phosphorylase b kinase regulatory subunit alpha, liver isoform isoform X1 [K07190]
* PHKA1 (123034899): phosphorylase b kinase regulatory subunit alpha, skeletal muscle isoform isoform X1 [K07190]
* MYLK4 (123020628): myosin light chain kinase family member 4 [K00907; EC 2.7.11.18]
* MYLK3 (123022348): myosin light chain kinase 3 isoform X1 [K00907; EC 2.7.11.18]
* MYLK (123027308): myosin light chain kinase, smooth muscle isoform X1 [K00907; EC 2.7.11.18]
* MYLK2 (123036113): myosin light chain kinase 2, skeletal/cardiac muscle [K00907; EC 2.7.11.18]
* CAMK1D (123020044): calcium/calmodulin-dependent protein kinase type 1D isoform X1 [K08794; EC 2.7.11.17]
* CAMK1G (123031721): calcium/calmodulin-dependent protein kinase type 1G [K08794; EC 2.7.11.17]
* CAMK1 (123034441): calcium/calmodulin-dependent protein kinase type 1 isoform X1 [K08794; EC 2.7.11.17]
* CAMK2G (123018273): calcium/calmodulin-dependent protein kinase type II subunit gamma isoform X1 [K04515; EC 2.7.11.17]
* CAMK2D (123022937): calcium/calmodulin-dependent protein kinase type II subunit delta isoform X1 [K04515; EC 2.7.11.17]
* CAMK2B (123026993): calcium/calmodulin-dependent protein kinase type II subunit beta isoform X1 [K04515; EC 2.7.11.17]
* CAMK2A (123035796): calcium/calmodulin-dependent protein kinase type II subunit alpha isoform X1 [K04515; EC 2.7.11.17]
* CAMK4 (123031477): calcium/calmodulin-dependent protein kinase type IV isoform X1 [K05869; EC 2.7.11.17]
* 123036575: calcium/calmodulin-dependent protein kinase type IV-like [K05869; EC 2.7.11.17]
* PPP3CA (123022492): serine/threonine-protein phosphatase 2B catalytic subunit alpha isoform [K04348; EC 3.1.3.16]
* PPP3CC (123027009): LOW QUALITY PROTEIN: serine/threonine-protein phosphatase 2B catalytic subunit gamma isoform [K04348; EC 3.1.3.16]
* PPP3R1 (123035980): calcineurin subunit B type 1 isoform X1 [K06268]
* TFEB (123030804): transcription factor EB [K15590]
* NFATC1 (123021648): nuclear factor of activated T-cells, cytoplasmic 1 isoform X1 [K04446]
* NFATC2 (123036227): nuclear factor of activated T-cells, cytoplasmic 2 isoform X1 [K17332]
* NFATC3 (123025522): nuclear factor of activated T-cells, cytoplasmic 3 [K17333]
* NFATC4 (123021772): nuclear factor of activated T-cells, cytoplasmic 4 isoform X1 [K17334]
* NOS1 (123032750): nitric oxide synthase, brain isoform X1 [K13240; EC 1.14.13.39]
* NOS2 (123023387): nitric oxide synthase, inducible [K13241; EC 1.14.13.39]
* NOS3 (123019550): nitric oxide synthase, endothelial isoform X1 [K13242; EC 1.14.13.39]
* PDE1A (123021855): calcium/calmodulin-dependent 3',5'-cyclic nucleotide phosphodiesterase 1A [K13755; EC 3.1.4.17]
* PDE1B (123029825): calcium/calmodulin-dependent 3',5'-cyclic nucleotide phosphodiesterase 1B [K13755; EC 3.1.4.17]
* 123030854: calcium/calmodulin-dependent 3',5'-cyclic nucleotide phosphodiesterase 1A-like [K13755; EC 3.1.4.17]
* PDE1C (123036021): calcium/calmodulin-dependent 3',5'-cyclic nucleotide phosphodiesterase 1C isoform X1 [K13755; EC 3.1.4.17]
* PTK2B (123033644): protein-tyrosine kinase 2-beta isoform X1 [K05871; EC 2.7.10.2]
* 123021720: inositol-trisphosphate 3-kinase C-like [K00911; EC 2.7.1.127]
* ITPKB (123026502): inositol-trisphosphate 3-kinase B [K00911; EC 2.7.1.127]
* ITPKA (123026619): inositol-trisphosphate 3-kinase A [K00911; EC 2.7.1.127]
* PRKCA (123033095): protein kinase C alpha type isoform X1 [K02677; EC 2.7.11.13]
* PRKCB (123034854): protein kinase C beta type isoform X1 [K19662; EC 2.7.11.13]
* PRKCG (123032105): protein kinase C gamma type isoform X1 [K19663; EC 2.7.11.13]

Name of this pathway: Calcium signaling pathway - Varanus komodoensis (Komodo dragon)
KEGG pathway vko04020
Class: Environmental Information Processing > Signal transduction
